Calvin cycle

Organism: Avena sativa
Source: Plant Reactome R-ASA-1119519; GO: reductive pentose-phosphate cycle (GO:0019253)

Inferred computationally, by protein orthology, from the curated rice pathway; names of forms and residue numbers follow that pathway's proteins.

Parent pathway: Carbohydrate metabolism

Steps (the source gives no order; links and order are inferred where one step's product is used by another):

Reaction 1: Sedoheptulose-bisphosphatase
Inputs: H2O + D-sedoheptulose-1,7-bisphosphate
Outputs: Pi + D-sedoheptulose-7-phosphate
Location: plastid stroma
Catalyst: Homologues of Fructose-1,6-bisphosphatase (LOC_Os04g16680), sedoheptulose-bisphosphatase activity (EC 3.1.3.37)
Where:
  D-sedoheptulose-1,7-bisphosphate = sedoheptulose 1,7-bisphosphate(4-)
  D-sedoheptulose-7-phosphate = sedoheptulose 7-phosphate(2-)
  Homologues of Fructose-1,6-bisphosphatase (LOC_Os04g16680) = any of AVESA.00001b.r3.3Cg0002893, AVESA.00001b.r3.4Ag0003057, AVESA.00001b.r3.4Dg0002612
Followed by: step 2

Reaction 2: Transketolase
Inputs: D-glyceraldehyde-3-phosphate + D-sedoheptulose-7-phosphate
Outputs: D-ribose-5-phosphate + D-xylulose-5-phosphate
Location: plastid stroma
Catalyst: transketolase, transketolase activity (EC 2.2.1.1)
Where:
  D-glyceraldehyde-3-phosphate = glyceraldehyde 3-phosphate
  D-ribose-5-phosphate = aldehydo-D-ribose 5-phosphate
  transketolase = any of Homologues of transketolase (LOC_OS06G04270.1), Homologues of transketolase (LOC_OS04G19740.1)
  Homologues of transketolase (LOC_OS06G04270.1) = any of AVESA.00001b.r3.7Dg0003448, AVESA.00001b.r3.5Cg0003245, AVESA.00001b.r3.7Ag0000697
  Homologues of transketolase (LOC_OS04G19740.1) = any of AVESA.00001b.r3.6Ag0002988, AVESA.00001b.r3.5Dg0003088, AVESA.00001b.r3.4Cg0000236
Followed by: step 12, step 3

Reaction 3: Ribose 5-phosphate epimerase
Inputs: D-ribose-5-phosphate
Outputs: D-ribulose-5-phosphate
Location: plastid stroma
Catalyst: Ribose-5-phosphate isomerase, ribose-5-phosphate isomerase activity (EC 5.3.1.6)
Where:
  Ribose-5-phosphate isomerase = any of Homologues of ribose-5-phosphate isomerase A (LOC_OS03G56869.1), AVESA.00001b.r3.2Dg0003049, Homologues of ribose-5-phosphate isomerase A (LOC_OS04G24140.1)
  Homologues of ribose-5-phosphate isomerase A (LOC_OS03G56869.1) = any of AVESA.00001b.r3.7Cg0000598, AVESA.00001b.r3.4Ag0001692, AVESA.00001b.r3.4Dg0002043
  Homologues of ribose-5-phosphate isomerase A (LOC_OS04G24140.1) = any of AVESA.00001b.r3.2Ag0000877, AVESA.00001b.r3.2Dg0003442
Followed by: step 4

Reaction 4: Phosphoribulokinase
Inputs: D-ribulose-5-phosphate + ATP
Outputs: D-ribulose-1,5-bisphosphate + ADP
Location: plastid stroma
Catalyst: Homologues of phosphoribulokinase/Uridine kinase family protein (LOC_OS02G47020.1), phosphoribulokinase activity (EC 2.7.1.19)
Where:
  D-ribulose-1,5-bisphosphate = D-ribose 1,5-bisphosphate
  Homologues of phosphoribulokinase/Uridine kinase family protein (LOC_OS02G47020.1) = any of AVESA.00001b.r3.6Cg0003108, AVESA.00001b.r3.6Ag0001123, AVESA.00001b.r3.6Dg0000809
Followed by: step 5

Reaction 5: Ribulose-bisphosphate carboxylase
Inputs: D-ribulose-1,5-bisphosphate + CO2 + H2O
Outputs: 3PG + H+
Location: plastid stroma
Catalyst: Homologues of ribulose bisphosphate carboxylase small chain (LOC_OS12G17600.1), ribulose-bisphosphate carboxylase activity (EC 4.1.1.39)
Where:
  3PG = 3-phosphonato-D-glycerate(3-)
  Homologues of ribulose bisphosphate carboxylase small chain (LOC_OS12G17600.1) = any of AVESA.00001b.r3.5Ag0002728, AVESA.00001b.r3.6Ag0003047, AVESA.00001b.r3.4Cg0000184, AVESA.00001b.r3.4Cg0000187, AVESA.00001b.r3.4Dg0000134, AVESA.00001b.r3.4Cg0000188, AVESA.00001b.r3.6Ag0003045, AVESA.00001b.r3.5Dg0003141, AVESA.00001b.r3.6Ag0003042, AVESA.00001b.r3.4Dg0000136, AVESA.00001b.r3.5Dg0003120, AVESA.00001b.r3.4Cg0000186, AVESA.00001b.r3.4Cg0000185, AVESA.00001b.r3.6Ag0003043, AVESA.00001b.r3.5Dg0003140, AVESA.00001b.r3.5Dg0003121, AVESA.00001b.r3.4Cg0000190, AVESA.00001b.r3.4Dg0000135, AVESA.00001b.r3.6Ag0003046, AVESA.00001b.r3.5Dg0003122, AVESA.00001b.r3.5Dg0003123, AVESA.00001b.r3.6Ag0003044, AVESA.00001b.r3.5Dg0003126, AVESA.00001b.r3.4Cg0000189, AVESA.00001b.r3.5Dg0003142, AVESA.00001b.r3.5Dg0003125
Followed by: step 6

Reaction 6: 1,3-bisphospho-D-glycerate + ADP <=> 3-phosphoglycerate + ATP
Inputs: 3PG + ATP
Outputs: ADP + 1,3-Bisphospho-D-glycerate
Location: plastid stroma
Catalyst: Homologues of phosphoglycerate kinase (LOC_OS02G07260.1), phosphoglycerate kinase activity (EC 2.7.2.3)
Where:
  1,3-Bisphospho-D-glycerate = 3-phosphonato-D-glyceroyl phosphate(4-)
  Homologues of phosphoglycerate kinase (LOC_OS02G07260.1) = any of AVESA.00001b.r3.2Dg0001003, AVESA.00001b.r3.6Ag0000095, AVESA.00001b.r3.6Cg0001841
Follows, from another pathway: D-glyceraldehyde 3-phosphate + NAD+ + orthophosphate <=> 1,3-bisphospho-D-glycerate + NADH + H+ [cytosol] (in Cytosolic glycolysis)
Followed by: step 7

Reaction 7: Glyceraldehyde-3-phosphate dehydrogenase (NAD(P)) (phosphorylating)
Inputs: 1,3-Bisphospho-D-glycerate + NAD(P)H
Outputs: D-glyceraldehyde-3-phosphate + NAD(P)+ + Pi
Location: plastid stroma
Catalyst: Homologues of GAPA (LOC_OS04G38600.1), glyceraldehyde-3-phosphate dehydrogenase (phosphorylating, [NAD(P)+] ) activity (EC 1.2.1.59)
Where:
  NAD(P)H = any of NADH, NADPH
  NAD(P)+ = any of NAD+, NADP+
  Homologues of GAPA (LOC_OS04G38600.1) = any of AVESA.00001b.r3.2Ag0001302, AVESA.00001b.r3.2Dg0001215, AVESA.00001b.r3.2Cg0002033
Follows, from another pathway: 1,3-bisphospho-D-glycerate + ADP <=> 3-phosphoglycerate + ATP [cytosol] (in Cytosolic glycolysis)
Followed by: step 2, step 8, step 9, step 11

Reaction 8: D-glyceraldehyde 3-phosphate <=> dihydroxyacetone phosphate
Inputs: D-glyceraldehyde-3-phosphate
Outputs: DHAP
Location: plastid stroma
Catalyst: Triosephosphate isomerase, triose-phosphate isomerase activity (EC 5.3.1.1)
Where:
  DHAP = glycerone phosphate(2-)
  Triosephosphate isomerase = any of Homologues of triosephosphate isomerase (LOC_OS09G36450.1), Homologues of Triosephosphate isomerase (LOC_Os01g62420)
  Homologues of triosephosphate isomerase (LOC_OS09G36450.1) = any of AVESA.00001b.r3.5Ag0003062, AVESA.00001b.r3.5Dg0002563, AVESA.00001b.r3.5Cg0002643
  Homologues of Triosephosphate isomerase (LOC_Os01g62420) = any of AVESA.00001b.r3.3Dg0002163, AVESA.00001b.r3.3Cg0002843
Follows, from another pathway: Fructose 1,6-bisphosphate <=> dihydroxyacetone phosphate + glyceraldehyde 3-phosphate [cytosol] (in Cytosolic glycolysis)
Followed by: step 9

Reaction 9: Fructose 1,6-bisphosphate <=> dihydroxyacetone phosphate + glyceraldehyde 3-phosphate
Inputs: DHAP + D-glyceraldehyde-3-phosphate
Outputs: D-Fructose 1,6-bisphosphate
Location: plastid stroma
Catalyst: fructose-bisphospate aldolase, fructose-bisphosphate aldolase activity (EC 4.1.2.13)
Where:
  D-Fructose 1,6-bisphosphate = beta-D-fructofuranose 1,6-bisphosphate(4-)
  fructose-bisphospate aldolase = any of Homologues of Fructose-bisphosphate aldolase (LOC_Os06g14740), Homologues of Fructose-bisphosphate aldolase (LOC_Os01g02880 ), Homologues of Fructose-bisphosphate aldolase (LOC_Os06g40640), Homologues of fructose-bisphospate aldolase (LOC_OS01G67860.1)
  Homologues of Fructose-bisphosphate aldolase (LOC_Os06g14740) = any of AVESA.00001b.r3.7Ag0001267, AVESA.00001b.r3.7Dg0000269, AVESA.00001b.r3.2Dg0000178
  Homologues of Fructose-bisphosphate aldolase (LOC_Os01g02880 ) = any of AVESA.00001b.r3.3Ag0000245, AVESA.00001b.r3.3Cg0000222, AVESA.00001b.r3.1Cg0000290
  Homologues of Fructose-bisphosphate aldolase (LOC_Os06g40640) = any of AVESA.00001b.r3.7Dg0002142, AVESA.00001b.r3.4Cg0001474, AVESA.00001b.r3.2Ag0002527
  Homologues of fructose-bisphospate aldolase (LOC_OS01G67860.1) = any of AVESA.00001b.r3.4Dg0002876, AVESA.00001b.r3.4Dg0003446, AVESA.00001b.r3.4Ag0003319
Follows, from another pathway: D-glyceraldehyde 3-phosphate + NAD+ + orthophosphate <=> 1,3-bisphospho-D-glycerate + NADH + H+ [cytosol] (in Cytosolic glycolysis)
Followed by: step 10

Reaction 10: Fructose-bisphosphatase
Inputs: D-Fructose 1,6-bisphosphate + H2O
Outputs: Fru(6)P + Pi
Location: plastid stroma
Catalyst: fructose-1,6-bisphosphatase, fructose 1,6-bisphosphate 1-phosphatase activity (EC 3.1.3.11)
Where:
  Fru(6)P = D-fructofuranose 6-phosphate(2-)
  fructose-1,6-bisphosphatase = any of Homologues of fructose-1,6-bisphosphatase (LOC_OS03G16050.1), AVESA.00001b.r3.6Cg0000230
  Homologues of fructose-1,6-bisphosphatase (LOC_OS03G16050.1) = any of AVESA.00001b.r3.1Dg0002789, AVESA.00001b.r3.4Cg0003436, AVESA.00001b.r3.5Ag0000371
Follows, from another pathway: Fructose 1,6-bisphosphate <=> dihydroxyacetone phosphate + glyceraldehyde 3-phosphate [cytosol] (in Cytosolic glycolysis)
Followed by: step 11

Reaction 11: Transketolase
Inputs: Fru(6)P + D-glyceraldehyde-3-phosphate
Outputs: D-xylulose-5-phosphate + D-erythrose-4-phosphate
Location: plastid stroma
Catalyst: transketolase, transketolase activity (EC 2.2.1.1)
Followed by: step 12

Reaction 12: ribulose phosphate 3-epimerase
Inputs: D-xylulose-5-phosphate
Outputs: D-ribulose-5-phosphate
Location: plastid stroma
Catalyst: ribulose-phosphate 3-epimerase, D-ribulose-phosphate 3-epimerase activity (EC 5.1.3.1)
Where:
  ribulose-phosphate 3-epimerase = any of Homologues of ribulose-phosphate 3-epimerase (LOC_OS09G32810.1), Homologues of ribulose-phosphate 3-epimerase (LOC_OS03G07300.1)
  Homologues of ribulose-phosphate 3-epimerase (LOC_OS09G32810.1) = any of AVESA.00001b.r3.5Cg0002497, AVESA.00001b.r3.5Ag0002876, AVESA.00001b.r3.5Dg0001880, AVESA.00001b.r3.5Ag0002335
  Homologues of ribulose-phosphate 3-epimerase (LOC_OS03G07300.1) = any of AVESA.00001b.r3.4Ag0002284, AVESA.00001b.r3.4Cg0001255, AVESA.00001b.r3.1Dg0003273
Followed by: step 4

Participating genes (78): AVESA.00001b.r3.1Cg0000290, AVESA.00001b.r3.1Dg0002789, AVESA.00001b.r3.1Dg0003273, AVESA.00001b.r3.2Ag0000877, AVESA.00001b.r3.2Ag0001302, AVESA.00001b.r3.2Ag0002527, AVESA.00001b.r3.2Cg0002033, AVESA.00001b.r3.2Dg0000178, AVESA.00001b.r3.2Dg0001003, AVESA.00001b.r3.2Dg0001215, AVESA.00001b.r3.2Dg0003049, AVESA.00001b.r3.2Dg0003442, AVESA.00001b.r3.3Ag0000245, AVESA.00001b.r3.3Cg0000222, AVESA.00001b.r3.3Cg0002843, AVESA.00001b.r3.3Cg0002893, AVESA.00001b.r3.3Dg0002163, AVESA.00001b.r3.4Ag0001692, AVESA.00001b.r3.4Ag0002284, AVESA.00001b.r3.4Ag0003057, AVESA.00001b.r3.4Ag0003319, AVESA.00001b.r3.4Cg0000184, AVESA.00001b.r3.4Cg0000185, AVESA.00001b.r3.4Cg0000186, AVESA.00001b.r3.4Cg0000187, AVESA.00001b.r3.4Cg0000188, AVESA.00001b.r3.4Cg0000189, AVESA.00001b.r3.4Cg0000190, AVESA.00001b.r3.4Cg0000236, AVESA.00001b.r3.4Cg0001255, AVESA.00001b.r3.4Cg0001474, AVESA.00001b.r3.4Cg0003436, AVESA.00001b.r3.4Dg0000134, AVESA.00001b.r3.4Dg0000135, AVESA.00001b.r3.4Dg0000136, AVESA.00001b.r3.4Dg0002043, AVESA.00001b.r3.4Dg0002612, AVESA.00001b.r3.4Dg0002876, AVESA.00001b.r3.4Dg0003446, AVESA.00001b.r3.5Ag0000371, AVESA.00001b.r3.5Ag0002335, AVESA.00001b.r3.5Ag0002728, AVESA.00001b.r3.5Ag0002876, AVESA.00001b.r3.5Ag0003062, AVESA.00001b.r3.5Cg0002497, AVESA.00001b.r3.5Cg0002643, AVESA.00001b.r3.5Cg0003245, AVESA.00001b.r3.5Dg0001880, AVESA.00001b.r3.5Dg0002563, AVESA.00001b.r3.5Dg0003088, AVESA.00001b.r3.5Dg0003120, AVESA.00001b.r3.5Dg0003121, AVESA.00001b.r3.5Dg0003122, AVESA.00001b.r3.5Dg0003123, AVESA.00001b.r3.5Dg0003125, AVESA.00001b.r3.5Dg0003126, AVESA.00001b.r3.5Dg0003140, AVESA.00001b.r3.5Dg0003141, AVESA.00001b.r3.5Dg0003142, AVESA.00001b.r3.6Ag0000095, AVESA.00001b.r3.6Ag0001123, AVESA.00001b.r3.6Ag0002988, AVESA.00001b.r3.6Ag0003042, AVESA.00001b.r3.6Ag0003043, AVESA.00001b.r3.6Ag0003044, AVESA.00001b.r3.6Ag0003045, AVESA.00001b.r3.6Ag0003046, AVESA.00001b.r3.6Ag0003047, AVESA.00001b.r3.6Cg0000230, AVESA.00001b.r3.6Cg0001841, AVESA.00001b.r3.6Cg0003108, AVESA.00001b.r3.6Dg0000809, AVESA.00001b.r3.7Ag0000697, AVESA.00001b.r3.7Ag0001267, AVESA.00001b.r3.7Cg0000598, AVESA.00001b.r3.7Dg0000269, AVESA.00001b.r3.7Dg0002142, AVESA.00001b.r3.7Dg0003448